Erythritol degradation in Jannaschia donghaensis

Class: Carbohydrate metabolism. Proteins placed by automatic annotation (unreviewed entries).

Member: L-erythrulose-1-phosphate isomerase (EC 5.3.1.33). Genes: tpiA (JDO7802_03087, A0A0M6YMI2)
  L-erythrulose 1-phosphate = D-erythrulose 4-phosphate [RHEA:49588]
